DUMP biosynthesis in Pedobacter rhizosphaerae

Class: Pyrimidine metabolism. Proteins placed by automatic annotation (unreviewed entries).

Sub-pathway: dUMP from dCTP (dUTP route)
Step 2 of 2: dUTP diphosphatase (EC 3.6.1.23). Genes: dut (SAMN04488023_13517, A0A1H9UXQ2)
  dUTP + H2O = dUMP + diphosphate + H(+) [RHEA:10248]
